KBase model GCF_000022385.1: Purine metabolism
Organism: Saccharolobus islandicus L.S.2.15
37 reactions and 24 genes.
The model file names no subsystems; reactions are grouped by the subsystem or pathway that their identifiers have in BiGG, VMH, KEGG or MetaCyc, so a group may be only a fragment of its pathway.

1. inosine:phosphate alpha-D-ribosyltransferase, EC 2.4.2.1, 2.4.2.15
   Phosphate + Inosine ⇌ HYXN + Ribose 1-phosphate  (cytosol)
   Genes: LS215_RS13815

2. Inosine ribohydrolase, EC 3.2.2.1, 3.2.2.2, 3.2.2.8
   H2O + Inosine ⇌ D-Ribose + HYXN  (cytosol)
   Genes: LS215_RS00275 and LS215_RS08555

3. Adenosine ribohydrolase, EC 3.2.2.1, 3.2.2.7, 3.2.2.8
   H2O + Adenosine ⇌ D-Ribose + Adenine  (cytosol)
   Genes: LS215_RS00275 and LS215_RS08555

4. Xanthosine ribohydrolase, EC 3.2.2.1, 3.2.2.8
   H2O + Xanthosine ⇌ D-Ribose + XAN  (cytosol)
   Genes: LS215_RS00275 and LS215_RS08555

5. Guanosine ribohydrolase, EC 3.2.2.1, 3.2.2.8
   H2O + Guanosine ⇌ D-Ribose + Guanine  (cytosol)
   Genes: LS215_RS00275 and LS215_RS08555

6. guanosine:phosphate alpha-D-ribosyltransferase, EC 2.4.2.1, 2.4.2.15
   Phosphate + Guanosine ⇌ Guanine + Ribose 1-phosphate  (cytosol)
   Genes: LS215_RS13815

7. GMP:diphosphate 5-phospho-alpha-D-ribosyltransferase, EC 2.4.2.22, 2.4.2.7, 2.4.2.8
   PRPP + Guanine → PPi + H+ + GMP  (cytosol)
   Genes: LS215_RS01195 and LS215_RS00815

8. ATP:GMP phosphotransferase, EC 2.7.4.8
   ATP + H+ + GMP → ADP + GDP  (cytosol)

9. Deoxyguanosine:orthophosphate ribosyltransferase, EC 2.4.2.1, 2.4.2.4
   Phosphate + Deoxyguanosine ⇌ Guanine + deoxyribose-1-phosphate  (cytosol)
   Genes: LS215_RS13815

10. Deoxyadenosine:orthophosphate ribosyltransferase, EC 2.4.2.1
   Phosphate + Deoxyadenosine ⇌ Adenine + deoxyribose-1-phosphate  (cytosol)
   Genes: LS215_RS13815

11. Adenosine:phosphate alpha-D-ribosyltransferase, EC 2.4.2.1
   Phosphate + Adenosine ⇌ Adenine + Ribose 1-phosphate  (cytosol)
   Genes: LS215_RS13815

12. Xanthosine:orthophosphate ribosyltransferase, EC 2.4.2.-, 2.4.2.1
   Phosphate + Xanthosine ⇌ XAN + Ribose 1-phosphate  (cytosol)
   Genes: LS215_RS13815

13. XMP:pyrophosphate phosphoribosyltransferase, EC 2.4.2.22, 2.4.2.8
   PRPP + XAN → PPi + H+ + XMP  (cytosol)
   Genes: LS215_RS01195 and LS215_RS00815

14. Xanthosine-5'-phosphate:L-glutamine amido-ligase (AMP-forming), EC 6.3.5.2
   H2O + ATP + L-Glutamine + XMP → PPi + AMP + L-Glutamate + 3 H+ + GMP  (cytosol)

15. Deoxyinosine:orthophosphate ribosyltransferase, EC 2.4.2.1, 2.4.2.4
   Phosphate + Deoxyinosine ⇌ HYXN + deoxyribose-1-phosphate  (cytosol)
   Genes: LS215_RS13815

16. 1-(5-Phospho-D-ribosyl)-5-amino-4-imidazolecarboxylate carboxy-lyase, EC 4.1.1.21
   H+ + 5'-Phosphoribosyl-4-carboxy-5-aminoimidazole → CO2 + AIR  (cytosol)
   Genes: (purE [LS215_RS06155] and LS215_RS06150) or LS215_RS06150 or purE [LS215_RS06155]

17. 2-(Formamido)-N1-(5-phosphoribosyl)acetamidine cyclo-ligase (ADP-forming), EC 6.3.3.1
   ATP + 5'-Phosphoribosylformylglycinamidine ⇌ ADP + Phosphate + H+ + AIR  (cytosol)
   Genes: purM [LS215_RS07970]

18. rxn04457
   5-Hydroxy-2-oxo-4-ureido-2,5-dihydro-1H-imidazole-5-carboxylate → CO2 + (R)-Allantoin  (cytosol)

19. 5-phosphoribosylamine:diphosphate phospho-alpha-D-ribosyltransferase (glutamate-amidating), EC 2.4.2.14
   H2O + L-Glutamine + PRPP → PPi + L-Glutamate + H+ + 5-Phosphoribosylamine  (cytosol)
   Genes: LS215_RS07980 and purF [LS215_RS07985]

20. 5-Phospho-D-ribosylamine:glycine ligase (ADP-forming), EC 6.3.4.13
   ATP + Glycine + 5-Phosphoribosylamine → ADP + Phosphate + H+ + GAR  (cytosol)
   Genes: purD [LS215_RS07975]

21. ATP:GDP phosphotransferase, EC 2.7.4.6
   ATP + GDP ⇌ ADP + GTP  (cytosol)
   Genes: ndk [LS215_RS10040]

22. IMP:L-aspartate ligase (GDP-forming), EC 6.3.4.4
   GTP + L-Aspartate + IMP → Phosphate + GDP + 2 H+ + Adenylosuccinate  (cytosol)
   Genes: LS215_RS09975

23. N6-(1,2-dicarboxyethyl)AMP AMP-lyase (fumarate-forming), EC 4.3.2.2
   Adenylosuccinate ⇌ AMP + Fumarate  (cytosol)
   Genes: purB [LS215_RS09990]

24. 1-(5'-Phosphoribosyl)-5-amino-4-(N-succinocarboxamide)-imidazole AMP-lyase, EC 4.3.2.2
   SAICAR ⇌ H+ + Fumarate + AICAR  (cytosol)
   Genes: purB [LS215_RS09990]

25. 5-formaminoimidazole-4-carboxamide-1-beta-D-ribofuranosyl 5'-monophosphate synthetase, EC 6.3.4.-, 6.3.4.23
   ATP + Formate + AICAR → ADP + Phosphate + FAICAR  (cytosol)

26. IMP 1,2-hydrolase (decyclizing), EC 2.1.2.3, 3.5.4.10
   H2O + IMP ⇌ FAICAR  (cytosol)
   Genes: LS215_RS09985

27. 1-(5-Phosphoribosyl)-5-amino-4-carboxyimidazole:L-aspartate ligase (ADP-forming), EC 6.3.2.6
   ATP + L-Aspartate + 5'-Phosphoribosyl-4-carboxy-5-aminoimidazole → ADP + Phosphate + H+ + SAICAR  (cytosol)
   Genes: purC [LS215_RS08005]

28. ATP:IDP phosphotransferase, EC 2.7.4.6
   ATP + IDP ⇌ ADP + ITP  (cytosol)
   Genes: ndk [LS215_RS10040]

29. ATP:dGDP phosphotransferase, EC 2.7.4.6
   ATP + dGDP ⇌ ADP + dGTP  (cytosol)
   Genes: ndk [LS215_RS10040]

30. ADPribose ribophosphohydrolase, EC 3.6.1.-, 3.6.1.13, 3.6.1.21
   H2O + ADPribose → AMP + 2 H+ + ribose-5-phosphate  (cytosol)
   Genes: LS215_RS00440 and LS215_RS14715

31. ATP:sulfate adenylyltransferase, EC 2.7.7.4
   ATP + Sulfate ⇌ PPi + APS  (cytosol)
   Genes: sat [LS215_RS12900] or LS215_RS03105

32. ATP diphosphate-lyase (cyclizing; 3',5'-cyclic-AMP-forming), EC 4.6.1.1
   ATP → PPi + H+ + cAMP  (cytosol)
   Genes: cyaB [LS215_RS09930] or cyaB [LS215_RS09930]

33. 5'-Phosphoribosylformylglycinamide:L-glutamine amido-ligase (ADP-forming), EC 6.3.5.3
   H2O + ATP + L-Glutamine + N-Formyl-GAR → ADP + Phosphate + L-Glutamate + H+ + 5'-Phosphoribosylformylglycinamidine  (cytosol)
   Genes: purL [LS215_RS07990] and purS [LS215_RS08000] and purQ [LS215_RS07995]

34. ATP:dADP phosphotransferase, EC 2.7.4.6
   ATP + dADP ⇌ ADP + dATP  (cytosol)
   Genes: ndk [LS215_RS10040]

35. IMP:NAD+ oxidoreductase, EC 1.1.1.205
   H2O + NAD + IMP → NADH + H+ + XMP  (cytosol)

36. 2'-Deoxyguanosine 5'-triphosphate:oxydized-thioredoxin 2'-oxidoreductase, EC 1.17.4.2
   GTP + trdrd → H2O + dGTP + trdox  (cytosol)

37. 2'-Deoxyadenosine 5'-triphosphate:oxydized-thioredoxin 2'-oxidoreductase, EC 1.17.4.2
   ATP + trdrd → H2O + dATP + trdox  (cytosol)

Genes: LS215_RS13815, purB, purE, LS215_RS06150, LS215_RS00275, LS215_RS08555, LS215_RS07980, purF, ndk, LS215_RS09975, LS215_RS01195, LS215_RS00815, purC, LS215_RS09985, LS215_RS00440, LS215_RS14715, purD, sat, LS215_RS03105, cyaB, purM, purL, purS, purQ